Organism: Rhizobium vallis. Proteins placed by automatic annotation (unreviewed entries).

Sub-pathway: (S)-allantoin from urate
Step 3 of 3: 2-oxo-4-hydroxy-4-carboxy-5-ureidoimidazoline decarboxylase (EC 4.1.1.97). Genes: uraD (EFQ99_25960, A0A432PEP0)
  5-hydroxy-2-oxo-4-ureido-2,5-dihydro-1H-imidazole-5-carboxylate + H(+) = (S)-allantoin + CO2 [RHEA:26301]

Pathway: urate degradation (purine metabolism) in Rhizobium vallis.
